# Carbapenem biosynthesis - Halobacteroides halobius
KEGG pathway hhl00332
Organism: Halobacteroides halobius (Prokaryotes > Bacteria > Clostridia > Halobacteroides)
Genes are placed on KEGG's reference pathway by orthology. The organism may not use every step.
Only part of this genome's gene assignments is listed here.
Class: Metabolism > Biosynthesis of other secondary metabolites

Carbapenems are broad-spectrum beta-lactam antibiotics, which are often considered as the antibiotics of last resort. A naturally occurring carbapenem, thienamycin, was first discovered in Streptomyces cattleya. This diagram shows how a simple carbapenem, carbapenem-3-carboxylate, is synthesized from malonyl-CoA and pyrroline-5-carboxylate. For structurally complex carbapenems, such as thienamycin, olivanic acid, epi-thienamycin and carbapenems of the OA-6129 group, uncertainty remains about the mechanism and timing for the inversion of the C-5 carbapenam bridgehead, the desaturation of the C-2/C-3 bond and the attachment of the C-2 and C-6 side chains.

Reactions:
* L-Glutamate => L-Glutamyl 5-phosphate. ATP + L-Glutamate <=> ADP + L-Glutamyl 5-phosphate (R00239, EC 2.7.2.11). Catalysed by glutamate 5-kinase: Halha_1980.
* L-Glutamyl 5-phosphate => L-Glutamate 5-semialdehyde. L-Glutamate 5-semialdehyde + Orthophosphate + NADP+ <=> L-Glutamyl 5-phosphate + NADPH + H+ (R03313, EC 1.2.1.41). Catalysed by glutamate-5-semialdehyde dehydrogenase: Halha_1979.
